Pathway: Pinene, camphor and geraniol degradation - Candidatus Planktophila limnetica
KEGG pathway plim00907
Organism: Candidatus Planktophila limnetica (Prokaryotes > Bacteria > Actinomycetota > Planktophila)
Genes are placed on KEGG's reference pathway by orthology. The organism may not use every step.
Class: Metabolism > Metabolism of terpenoids and polyketides

[Reactions]
* 7-Methyl-3-oxo-6-octenoyl-CoA => 5-Methylhex-4-enoyl-CoA. 7-Methyl-3-oxo-6-octenoyl-CoA + CoA <=> 5-Methylhex-4-enoyl-CoA + Acetyl-CoA (R08091, EC 2.3.1.16). Catalysed by acetyl-CoA acyltransferase: PHILAsVB114_02780.
* 5-Methyl-3-oxo-4-hexenoyl-CoA => 3-Methylcrotonyl-CoA. 5-Methyl-3-oxo-4-hexenoyl-CoA + CoA <=> 3-Methylcrotonyl-CoA + Acetyl-CoA (R08095, EC 2.3.1.16). Catalysed by acetyl-CoA acyltransferase: PHILAsVB114_02780.
* Links (R)-(+)-Citronellal and Citronellate. (R)-(+)-Citronellal + NAD+ + H2O <=> Citronellate + NADH + H+ (R08087, EC 1.2.1.-). Catalysed by citronellol/citronellal dehydrogenase: PHILAsVB114_02895.
* Links (S)-(-)-Citronellal and Citronellate. (S)-(-)-Citronellal + NAD+ + H2O <=> Citronellate + NADH + H+ (R08096, EC 1.2.1.-). Catalysed by citronellol/citronellal dehydrogenase: PHILAsVB114_02895.
* Links beta-Citronellol and (R)-(+)-Citronellal. beta-Citronellol + NAD+ <=> (R)-(+)-Citronellal + NADH + H+ (R10125, EC 1.1.1.-). Catalysed by citronellol/citronellal dehydrogenase: PHILAsVB114_02895.
* Links (-)-Citronellol and (S)-(-)-Citronellal. (-)-Citronellol + NAD+ <=> (S)-(-)-Citronellal + NADH + H+ (R10126, EC 1.1.1.-). Catalysed by citronellol/citronellal dehydrogenase: PHILAsVB114_02895.
